Glycine, serine and threonine metabolism - Streptomyces albidoflavus
KEGG pathway salb00260
Organism: Streptomyces albidoflavus (Prokaryotes > Bacteria > Actinomycetota > Streptomyces)
The steps and any description are KEGG's general ones. This genome's genes are matched to them by orthology.
Class: Metabolism > Amino acid metabolism

[Threonine biosynthesis, aspartate => homoserine => threonine (module M00018, complete in this genome)]
(1) L-Aspartate => 4-Phospho-L-aspartate. ATP + L-Aspartate <=> ADP + 4-Phospho-L-aspartate (R00480, EC 2.7.2.4). Catalysed by aspartate kinase: XNR_2759.
(2) 4-Phospho-L-aspartate => L-Aspartate 4-semialdehyde. L-Aspartate 4-semialdehyde + Orthophosphate + NADP+ <=> 4-Phospho-L-aspartate + NADPH + H+ (R02291, EC 1.2.1.11). Catalysed by aspartate-semialdehyde dehydrogenase: XNR_2758, XNR_4304.
(3) L-Aspartate 4-semialdehyde <=> L-Homoserine. L-Homoserine + NAD+ <=> L-Aspartate 4-semialdehyde + NADH + H+ (R01773, EC 1.1.1.3). Catalysed by homoserine dehydrogenase: XNR_1479. Alternatively: L-Homoserine + NADP+ <=> L-Aspartate 4-semialdehyde + NADPH + H+ (R01775, EC 1.1.1.3). Catalysed by homoserine dehydrogenase: XNR_1479.
(4) L-Homoserine => O-Phospho-L-homoserine. ATP + L-Homoserine <=> ADP + O-Phospho-L-homoserine (R01771, EC 2.7.1.39). Catalysed by homoserine kinase: XNR_1477.
(5) O-Phospho-L-homoserine => L-Threonine. O-Phospho-L-homoserine + H2O <=> L-Threonine + Orthophosphate (R01466, EC 4.2.3.1). Catalysed by threonine synthase: XNR_2396, XNR_1401, XNR_1478.

[Ectoine biosynthesis, aspartate => ectoine (module M00033, complete in this genome)]
(1) L-Aspartate => 4-Phospho-L-aspartate. Reaction R00480 (XNR_2759), as in step 1 of module M00018.
(2) 4-Phospho-L-aspartate => L-Aspartate 4-semialdehyde. Reaction R02291 (XNR_2758, XNR_4304), as in step 2 of module M00018.
(3) L-Aspartate 4-semialdehyde => L-2,4-Diaminobutanoate. L-Glutamate + L-Aspartate 4-semialdehyde <=> 2-Oxoglutarate + L-2,4-Diaminobutanoate (R06977, EC 2.6.1.76). Catalysed by diaminobutyrate-2-oxoglutarate transaminase: XNR_1066, XNR_2515, XNR_4961.
(4) L-2,4-Diaminobutanoate => N(gamma)-Acetyldiaminobutyrate. L-2,4-Diaminobutanoate + Acetyl-CoA <=> N(gamma)-Acetyldiaminobutyrate + CoA (R06978, EC 2.3.1.178). Catalysed by L-2,4-diaminobutyric acid acetyltransferase: XNR_2511, XNR_4962.
(5) N(gamma)-Acetyldiaminobutyrate => Ectoine. N(gamma)-Acetyldiaminobutyrate <=> H2O + Ectoine (R06979, EC 4.2.1.108). Catalysed by L-ectoine synthase: XNR_4960.

[Serine biosynthesis, glycerate-3P => serine (module M00020, complete in this genome)]
(1) 3-Phospho-D-glycerate <=> 3-Phosphonooxypyruvate. 3-Phospho-D-glycerate + NAD+ <=> 3-Phosphonooxypyruvate + NADH + H+ (R01513, EC 1.1.1.95). Catalysed by D-3-phosphoglycerate dehydrogenase / 2-oxoglutarate reductase: XNR_1318.
(2) 3-Phosphonooxypyruvate <=> O-Phospho-L-serine. O-Phospho-L-serine + 2-Oxoglutarate <=> 3-Phosphonooxypyruvate + L-Glutamate (R04173, EC 2.6.1.52). Catalysed by phosphoserine aminotransferase: XNR_2290.
(3) O-Phospho-L-serine => L-Serine. O-Phospho-L-serine + H2O <=> L-Serine + Orthophosphate (R00582, EC 3.1.3.3). Catalysed by phosphoserine phosphatase: XNR_5015.

[Glycine cleavage system (module M00621, complete in this genome)]
(1) Glycine + Lipoylprotein <=> [Protein]-S8-aminomethyldihydrolipoyllysine + CO2 (R03425, EC 1.4.4.2). Catalysed by glycine cleavage system P protein (glycine dehydrogenase): XNR_5466.
(2) [Protein]-S8-aminomethyldihydrolipoyllysine + Tetrahydrofolate <=> Dihydrolipoylprotein + 5,10-Methylenetetrahydrofolate + Ammonia (R04125, EC 2.1.2.10). Catalysed by glycine cleavage system T protein (aminomethyltransferase): XNR_1359.
(3) Dihydrolipoylprotein => Lipoylprotein. Dihydrolipoylprotein + NAD+ <=> Lipoylprotein + NADH + H+ (R03815, EC 1.8.1.4). Catalysed by dihydrolipoyl dehydrogenase: XNR_0677, XNR_4702.
(4) From the substrate of step 2: Glycine + Tetrahydrofolate => Ammonia + 5,10-Methylenetetrahydrofolate. Glycine + Tetrahydrofolate + NAD+ <=> 5,10-Methylenetetrahydrofolate + Ammonia + CO2 + NADH + H+ (R01221, EC 1.4.1.27). Catalysed by glycine cleavage system P protein (glycine dehydrogenase): XNR_5466; dihydrolipoyl dehydrogenase: XNR_0677, XNR_4702; glycine cleavage system T protein (aminomethyltransferase): XNR_1359; glycine cleavage system H protein: XNR_1360, XNR_3231.

[Cysteine biosynthesis, homocysteine + serine => cysteine (module M00338, complete in this genome)]
(1) L-Serine + L-Homocysteine => L-Cystathionine. L-Serine + L-Homocysteine <=> L-Cystathionine + H2O (R01290, EC 4.2.1.22). Catalysed by cystathionine beta-synthase: XNR_1985.
(2) L-Cystathionine <=> L-Cysteine. L-Cystathionine + H2O <=> L-Cysteine + Ammonia + 2-Oxobutanoate (R01001, EC 4.4.1.1). Catalysed by cystathionine gamma-lyase: XNR_2948.

[Further reactions]
* Glycine <=> L-Serine. 5,10-Methylenetetrahydrofolate + Glycine + H2O <=> Tetrahydrofolate + L-Serine (R00945, EC 2.1.2.1). Catalysed by glycine hydroxymethyltransferase: XNR_1361.
* L-Serine => Pyruvate. L-Serine <=> Pyruvate + Ammonia (R00220, EC 4.3.1.17, 4.3.1.19). Catalysed by L-serine dehydratase: XNR_1362; threonine dehydratase: XNR_0081, XNR_3281, XNR_4041.
* Betaine aldehyde => Betaine. Betaine aldehyde + NAD+ + H2O <=> Betaine + NADH + 2 H+ (R02565, EC 1.2.1.8). Catalysed by betaine-aldehyde dehydrogenase: XNR_1185, XNR_3881, XNR_1178.
* Betaine aldehyde => Betaine. Betaine aldehyde + NADP+ + H2O <=> Betaine + NADPH + 2 H+ (R02566, EC 1.2.1.8). Catalysed by betaine-aldehyde dehydrogenase: XNR_1185, XNR_3881, XNR_1178.
* L-2,4-Diaminobutanoate => 1,3-Diaminopropane. L-2,4-Diaminobutanoate <=> 1,3-Diaminopropane + CO2 (R07650, EC 4.1.1.86). Catalysed by L-2,4-diaminobutyrate decarboxylase: XNR_4864, XNR_4190.
* Ectoine => 5-Hydroxyectoine. Ectoine + 2-Oxoglutarate + Oxygen <=> 5-Hydroxyectoine + Succinate + CO2 (R08050, EC 1.14.11.55). Catalysed by ectoine hydroxylase: XNR_4959.
* L-Threonine <=> Glycine. L-Threonine <=> Glycine + Acetaldehyde (R00751, EC 4.1.2.48). Catalysed by threonine aldolase: XNR_0091.
* Glycine => Glyoxylate. Glycine + H2O + Oxygen <=> Glyoxylate + Ammonia + Hydrogen peroxide (R00366, EC 1.4.3.3). Catalysed by D-amino-acid oxidase: XNR_0297.
* Aminoacetone => Methylglyoxal. Aminoacetone + H2O + Oxygen <=> Methylglyoxal + Ammonia + Hydrogen peroxide (R02529, EC 1.4.3.4). Catalysed by monoamine oxidase: XNR_5488.
* Glycine <=> L-Allothreonine. L-Allothreonine <=> Glycine + Acetaldehyde (R06171, EC 4.1.2.48). Catalysed by threonine aldolase: XNR_0091.
* L-Threonine => 2-Oxobutanoate. L-Threonine <=> 2-Oxobutanoate + Ammonia (R00996, EC 4.3.1.19). Catalysed by threonine dehydratase: XNR_0081, XNR_3281, XNR_4041.
* L-Serine => L-Cysteine. L-Serine + Hydrogen sulfide <=> L-Cysteine + H2O (R00891, EC 4.2.1.22). Catalysed by cystathionine beta-synthase: XNR_1985.
* L-Serine => Phosphatidylserine. CDP-diacylglycerol + L-Serine <=> CMP + Phosphatidylserine (R01800, EC 2.7.8.8). Catalysed by CDP-diacylglycerol---serine O-phosphatidyltransferase: XNR_0462, XNR_3542.
* L-Serine => L-Tryptophan. L-Serine + Indoleglycerol phosphate <=> L-Tryptophan + D-Glyceraldehyde 3-phosphate + H2O (R02722, EC 4.2.1.20). Catalysed by tryptophan synthase alpha chain: XNR_0475, XNR_4842; tryptophan synthase beta chain: XNR_4841.
* D-Glycerate => 2-Phospho-D-glycerate. D-Glycerate + ATP <=> 2-Phospho-D-glycerate + ADP (R08572, EC 2.7.1.165). Catalysed by glycerate 2-kinase: XNR_0463, XNR_4735.
* 2-Phospho-D-glycerate <=> 3-Phospho-D-glycerate (R01518, EC 5.4.2.11). Catalysed by 2,3-bisphosphoglycerate-dependent phosphoglycerate mutase: XNR_3385; 2,3-bisphosphoglycerate-dependent phosphoglycerate mutase: XNR_2381, XNR_2045.

[Modules complete in this genome]
* Serine biosynthesis, glycerate-3P => serine (M00020)
* Ectoine biosynthesis, aspartate => ectoine (M00033)
* Cysteine biosynthesis, homocysteine + serine => cysteine (M00338)
* Threonine biosynthesis, aspartate => homoserine => threonine (M00018)
* Glycine cleavage system (M00621)
